# Protein homeostasis > protein quality control > mitochondrial Hsp70 chaperone system > nucleotide exchange factor (MGE)

Organism: Tarenaya hassleriana
Source: MapMan bin assignment (PLAZA 5.0)

Genes assigned to this bin (3):
- THA.LOC104798885
- THA.LOC104811631
- THA.LOC104817681

Identifier: 19.1.3.3
Parent bin: Protein homeostasis > protein quality control > mitochondrial Hsp70 chaperone system
